MapMan bin: Polyamine metabolism > putrescine biosynthesis > plastidial/nuclear pathway > arginine decarboxylase
Species: Brassica oleracea
Database: MapMan bin assignment (PLAZA 5.0)
Identifier: 8.1.1.1
Parent bin: Polyamine metabolism > putrescine biosynthesis > plastidial/nuclear pathway

Genes assigned to this bin (3):
- BolC1t00399H
- BolC3t20839H
- BolC7t46502H
